Glycogen biosynthesis in Caballeronia hypogeia

Class: Glycan biosynthesis. Proteins placed by automatic annotation (unreviewed entries).

Member: glucose-1-phosphate adenylyltransferase (EC 2.7.7.27). Genes: glgC (AWB79_02359, A0A158AHC7)
  alpha-D-glucose 1-phosphate + ATP + H(+) = ADP-alpha-D-glucose + diphosphate [RHEA:12120]
Member: starch synthase (EC 2.4.1.21). Genes: glgA (AWB79_02360, A0A158AH98)
  [(1->4)-alpha-D-glucosyl](n) + ADP-alpha-D-glucose = [(1->4)-alpha-D-glucosyl](n+1) + ADP + H(+) [RHEA:18189]
Other members. Genes: glgB (AWB79_06807, A0A158DCY3)
